Organism: Brassica oleracea
Source: MapMan bin assignment (PLAZA 5.0)

Mitochondrial protease complexes (9):
BolC2t08005H, BolC4t23706H, BolC4t26358H, BolC4t27128H, BolC4t27347H, BolC6t37133H, BolC7t44148H, BolC9t53276H, BolC9t57166H

Plastidial protease complexes (7):
BolC3t19414H, BolC4t23486H, BolC5t29241H, BolC6t39196H, BolC8t47052H, BolC9t57960H, BolC9t59025H

MapMan bin: Protein homeostasis > proteolysis > metallopeptidase activities > FtsH endopeptidase activities
Identifier: 19.4.5.8
Parent bin: Protein homeostasis > proteolysis > metallopeptidase activities
Child terms with annotated genes: Protein homeostasis > proteolysis > metallopeptidase activities > FtsH endopeptidase activities > FtsH mitochondrial protease complexes (9); Protein homeostasis > proteolysis > metallopeptidase activities > FtsH endopeptidase activities > FtsH plastidial protease complexes (7)
